Lysine biosynthesis in unclassified Clostridiales 5 (metagenomic species pangenome msp_0643)
Subsystem of Gut microbiome atlas model msp_0643, a genome-scale metabolic model of unclassified Clostridiales 5 (metagenomic species pangenome msp_0643). It holds 13 reactions.
The model file names no subsystems; reactions are grouped by the subsystem or pathway that their identifiers have in BiGG, VMH, KEGG or MetaCyc, so a group may be only a fragment of its pathway.

1. L-2-Aminoadipate:2-oxoglutarate aminotransferase (rxn01423), EC 2.6.1.39
   2-Oxoglutarate + L-2-Aminoadipate <=> L-Glutamate + 2-Oxoadipate  (cytosol)

2. Acetyl-L,L-diaminopimelate aminotransferase (rxn03086), EC 2.6.1.-
   2-Oxoglutarate + N-acetyl-LL-2,6-diaminopimelate <=> L-Glutamate + L-2-Acetamido-6-oxopimelate  (cytosol)

3. N-Succinyl-L-2,6-diaminoheptanedioate:2-ocoglytarate (rxn03087), EC 2.6.1.17
   2-Oxoglutarate + N-Succinyl-L-2,6-diaminopimelate <=> L-Glutamate + N-Succinyl-L-2-amino-6-oxopimelate  (cytosol)

4. Succinyl-CoA:2,3,4,5-tetrahydropyridine-2,6-dicarboxylate (rxn03031), EC 2.3.1.117
   CoA + N-Succinyl-L-2-amino-6-oxopimelate => H2O + Succinyl-CoA + tetrahydrodipicolinate  (cytosol)

5. 2,3,4,5-Tetrahydrodipicolinate:NAD+ oxidoreductase (rxn02928), EC 1.3.1.26
   NAD + tetrahydrodipicolinate <=> NADH + H+ + Dihydrodipicolinate  (cytosol)

6. 2,3,4,5-Tetrahydrodipicolinate:NADP+ oxidoreductase (rxn02929), EC 1.3.1.26
   NADP + tetrahydrodipicolinate <=> NADPH + H+ + Dihydrodipicolinate  (cytosol)

7. Acetyl-CoA:L-2,3,4,5-tetrahydrodipicolinate N2-acetyltransferase (rxn03030), EC 2.3.1.89
   H2O + Acetyl-CoA + tetrahydrodipicolinate <=> CoA + L-2-Acetamido-6-oxopimelate  (cytosol)

8. N6-Acetyl-LL-2,6-diaminoheptanedioate amidohydrolase (rxn01972), EC 3.5.1.47
   H2O + N-acetyl-LL-2,6-diaminopimelate => Acetate + LL-2,6-Diaminopimelate  (cytosol)

9. N-Succinyl-LL-2,6-diaminoheptanedioate amidohydrolase (rxn01973), EC 3.5.1.18
   H2O + N-Succinyl-L-2,6-diaminopimelate <=> Succinate + LL-2,6-Diaminopimelate  (cytosol)

10. LL-2,6-Diaminoheptanedioate 2-epimerase (rxn01974), EC 5.1.1.7
   LL-2,6-Diaminopimelate <=> meso-2,6-Diaminopimelate  (cytosol)

11. meso-2,6-Diaminoheptanedioate carboxy-lyase (rxn00313), EC 4.1.1.20
   H+ + meso-2,6-Diaminopimelate => CO2 + L-Lysine  (cytosol)

12. UDP-N-acetylmuramoyl-L-alanyl-D-glutamate:meso-2,6- (rxn02011), EC 6.3.2.13
   ATP + meso-2,6-Diaminopimelate + UDP-N-acetylmuramoyl-L-alanyl-D-glutamate => ADP + Phosphate + H+ + UDP-N-acetylmuramoyl-L-alanyl-D-gamma-glutamyl-meso-2-6-diaminopimelate  (cytosol)

13. UDP-N-acetylmuramoyl-L-alanyl-D-glutamyl-meso-2,6- (rxn03164), EC 6.3.2.10, 6.3.2.15
   ATP + Ala-Ala + UDP-N-acetylmuramoyl-L-alanyl-D-gamma-glutamyl-meso-2-6-diaminopimelate => ADP + Phosphate + H+ + UDP-N-acetylmuramoyl-L-alanyl-D-glutamyl-6-carboxy-L-lysyl-D-alanyl- D-alanine  (cytosol)